EMBL GEMs Spiribacter salinus M19 40, a genome-scale metabolic model of Spiribacter salinus M19 40: subsystems with one or two reactions
The model file names no subsystems; reactions are grouped by the subsystem or pathway that their identifiers have in BiGG, VMH, KEGG or MetaCyc, so a group may be only a fragment of its pathway.

- Coenzyme A + 3-Oxoadipyl-CoA -> Acetyl-CoA + Succinyl-CoA in the cytosol. 3-oxoadipyl-CoA thiolase (EC 2.3.1.174), encoded by WP_016352831.1.
Subsystem: Benzoate degradation

- N-Acetyl-D-glucosamine 6-phosphate <-> N-Acetyl-D-glucosamine 1-phosphate in the cytosol. Phosphoacetylglucosamine mutase (EC 5.4.2.3), no gene assigned.
Subsystem: Aminosugars metabolism

- ATP + Coenzyme A + Propionate (n-C3:0) -> AMP + Propanoyl-CoA + Diphosphate in the cytosol. Acetyl-CoA synthase (propionate) (EC 6.2.1.17), encoded by WP_016353437.1.
Subsystem: Propanoate metabolism

- ATP + Deoxycytidine -> ADP + DCMP + H+ in the cytosol. Deoxycytidine kinase (EC 2.7.1.145, 2.7.1.213, 2.7.1.74), no gene assigned.
- ATP + Deoxyinosine -> ADP + DIMP in the cytosol. Deoxyinosine kinase, encoded by WP_016352936.1.
Subsystem: Nucleotides and nucleic acids

- 5-amino-1-(5-phospho-D-ribosyl)imidazole + H2O -> 4-Amino-5-hydroxymethyl-2-methylpyrimidine + Glycolaldehyde + 0.5 O2 + Phosphate in the cytosol. 4 amino 5 hydroxymethyl 2 methylpyrimidine synthetase, no gene assigned.
Subsystem: Coenzymes and prosthetic groups

- 5-amino-1-(5-phospho-D-ribosyl)imidazole + ATP + CO2 + H2O -> 5-amino-1-(5-phospho-D-ribosyl)imidazole-4-carboxylate + ADP + 2 H+ + Phosphate in the cytosol. Phosphoribosylaminoimidazole carboxylase  ATP dependent, encoded by WP_016352632.1 and WP_016352633.1.
Subsystem: Purine metabolism (De novo)

- Nicotinamide adenine dinucleotide + Dihydrolipoamide -> H+ + Nicotinamide adenine dinucleotide - reduced + Lipoamide in the cytosol. Pyruvate dehydrogenase (dihydrolipoamide dehydrogenase) reversible (EC 1.8.1.4), encoded by WP_016352485.1 or WP_016353400.1.
- 2-Oxoglutarate + H+ + Lipoamide <-> CO2 + S Succinyldihydrolipoamide in the cytosol. Oxoglutarate dehydrogenase (lipoamide) (EC 1.2.4.2), encoded by WP_016352483.1.
Subsystem: TCA cycle

- 2-Oxoglutarate + D-Alanine <-> D-Glutamate + Pyruvate in the cytosol. D-alanine transaminase (EC 2.6.1.21), encoded by WP_041389273.1.
Subsystem: Stickland Reaction

- D-Glyceraldehyde + H+ + Nicotinamide adenine dinucleotide phosphate - reduced -> Glycerol + Nicotinamide adenine dinucleotide phosphate in the cytosol. Alcohol dehydrogenase  glycerol  NADP (EC 1.1.1.72), encoded by WP_016353541.1.
- D-Glyceraldehyde + H2O + Nicotinamide adenine dinucleotide -> (R)-Glycerate + 2 H+ + Nicotinamide adenine dinucleotide - reduced in the cytosol. D-Glyceraldehyde dehydrogenase (EC 1.2.1.3), encoded by WP_016353474.1.
Subsystem: Glycerolipid metabolism

- Formaldehyde + H2O + Nicotinamide adenine dinucleotide -> Formate + 2 H+ + Nicotinamide adenine dinucleotide - reduced in the cytosol. Aldehyde dehydrogenase  formaldehyde  NAD (EC 1.2.1.46), encoded by WP_016353325.1 or WP_016353474.1.
Subsystem: Redox Metabolism

- Beta-Alanine + Pyruvate <-> L-Alanine + Malonate semialdehyde in the cytosol. B alanine pyruvate aminotransferase (EC 2.6.1.18), no gene assigned.
Subsystem: beta-Alanine metabolism

- Betaine aldehyde + H2O + Nicotinamide adenine dinucleotide phosphate -> Glycine betaine + 2 H+ + Nicotinamide adenine dinucleotide phosphate - reduced in the cytosol. Betaine-aldehyde dehydrogenase (EC 1.2.1.8), no gene assigned.
- H2O + Choline sulfate -> Choline + H+ + Sulfate in the cytosol. CHOLINE-SULFATASE-RXN (EC 3.1.6.6), no gene assigned.
Subsystem: Alternate Carbon and Nitrogen source, Amines and Polyamines Metabolism

- Choline + Nicotinamide adenine dinucleotide -> Betaine aldehyde + H+ + Nicotinamide adenine dinucleotide - reduced in the cytosol. Choline dehydrogenase (EC 1.1.1.1), encoded by WP_016352968.1.
Subsystem: Other Amino Acid Metabolism

- ATP [cytosol] + H2O [cytosol] + Choline sulfate [periplasm] -> ADP [cytosol] + H+ [cytosol] + Phosphate [cytosol] + Choline sulfate [cytosol]. Choline sulfate ABC transporter, no gene assigned.
- ATP [cytosol] + H2O [cytosol] + Urea [periplasm] -> ADP [cytosol] + H+ [cytosol] + Phosphate [cytosol] + Urea [cytosol]. Urea transport via ABC system (periplasm), encoded by WP_016352853.1 and WP_016353332.1 and WP_016353333.1 and WP_016353334.1 and WP_016353336.1.
Subsystem: Transport, ABC system

- CTP + H+ + H2O -> Ammonium + UTP in the cytosol. DCTP deaminase (EC 3.5.4.13), encoded by WP_016352905.1.
- Cytidine + ITP -> CMP + H+ + IDP in the cytosol. ITP:cytidine 5'-phosphotransferase (EC 2.7.1.48), no gene assigned.
Subsystem: Pyrimidine metabolism

- ATP + Deoxyguanosine -> ADP + DGMP + H+ in the cytosol. Deoxyguanosine kinase (EC 2.7.1.113, 2.7.1.145, 2.7.1.74), encoded by WP_016352936.1.
Subsystem: Purine metabolism

- Coenzyme A + 2 H2O + 1,2-Dihydroxy-1,2-dihydrophenylacetyl-CoA -> (3S)-3-Hydroxyadipyl-CoA + Acetyl-CoA + H+ + H2 in the cytosol. 1,2-Dihydroxy-1,2-dihydrophenylacetyl-CoA Hydratase/Isomerase/Ketothiolase complex, no gene assigned.
Subsystem: Phenylacetyl-CoA pathway

- GTP + 3 H2O -> Formate + 2 H+ + Diphosphate + 2 5 Diamino 6 hydroxy 4 5 phosphoribosylamino pyrimidine in the cytosol. GTP cyclohydrolase II, encoded by WP_016352876.1 or WP_016353608.1 or WP_016353997.1.
- H+ + H2O + 2 5 Diamino 6 hydroxy 4 5 phosphoribosylamino pyrimidine -> 5-Amino-6-(5'-phosphoribosylamino)uracil + Ammonium in the cytosol. Diaminohydroxyphosphoribosylaminopyrimidine deaminase, encoded by WP_016353607.1 or WP_081633246.1.
Subsystem: Riboflavin metabolism

- ATP + Coenzyme A + Tetradecanoate (n-C14:0) -> AMP + Diphosphate + Tetradecanoyl-CoA (n-C14:0CoA) in the cytosol. Fatty acid  CoA ligase  tetradecanoate, encoded by WP_016353251.1.
Subsystem: Fatty Acid Degradation

- CO2 + H+ + Ferredoxin (reduced form 4:2) -> Formate + Ferredoxin (oxidized form 4:2) in the cytosol. Formate Dehydrogenase(Ferredoxin dependent), encoded by WP_016352576.1.
Subsystem: Wood Ljungadhl Pathway

- Flavin adenine dinucleotide oxidized + Glycerol 3-phosphate -> Dihydroxyacetone phosphate + Flavin adenine dinucleotide reduced in the cytosol. Glycerol-3-phosphate dehydrogenase (FAD) (EC 1.1.99.5), encoded by WP_016353986.1.
Subsystem: Central Metabolism

- Glycine + H+ + Lipoylprotein -> CO2 + S Aminomethyldihydrolipoylprotein in the cytosol. Glycine-cleavage complex (EC 1.4.4.2), no gene assigned.
- L-Serine -> H+ + Pyruvate + Ammonia in the cytosol. SER AL (EC 4.3.1.19), encoded by WP_016354018.1.
Subsystem: Glycine, serine and threonine metabolism

- 5,6,7,8-Tetrahydrofolate + S Aminomethyldihydrolipoylprotein -> 5,10-Methylenetetrahydrofolate + Ammonium + Dihydrolipolprotein in the cytosol. Glycine cleavage complex (EC 2.1.2.10), encoded by WP_081633217.1.
Subsystem: One carbon pool by folate

- Glycolate + O2 -> Glyoxylate + Hydrogen peroxide in the cytosol. Glycolate oxidase (EC 1.1.3.15), encoded by WP_016353450.1 and WP_016353451.1 and WP_016353452.1.
- Glyoxylate + H2O + Nicotinamide adenine dinucleotide -> 2 H+ + Nicotinamide adenine dinucleotide - reduced + Oxalate in the cytosol. Glyoxylate oxidase, encoded by WP_016353474.1.
Subsystem: Glyoxylate and dicarboxylate metabolism

- CO2 + 5,10-Methylenetetrahydrofolate + Nicotinamide adenine dinucleotide - reduced + Ammonium -> Glycine + Nicotinamide adenine dinucleotide + 5,6,7,8-Tetrahydrofolate in the cytosol. GLYCL 2 (EC 2.1.2.10), encoded by WP_016352816.1.
- Menaquinol 8 [cytosol] + Nitrate [periplasm] -> Menaquinone 8 [cytosol] + H2O [periplasm] + Nitrite [periplasm]. Nitrate reductase (Menaquinol-8) (periplasm) (EC 1.7.99.4), no gene assigned.
Subsystem: Nitrogen metabolism

- (R)-S-Lactoylglutathione <-> Reduced glutathione + Methylglyoxal in the cytosol. Glyoxalase I; Ni-dependent (EC 4.4.1.5), no gene assigned.
- ATP + D-Ribulose 5-phosphate -> ADP + H+ + D-Ribulose 1,5-bisphosphate in the cytosol. Phosphoribulokinase (EC 2.7.1.19), encoded by WP_016353598.1.
Subsystem: Calvin cycle/Pentose phosphate pathway

- 2 Reduced glutathione + Hydrogen peroxide -> Oxidized glutathione + 2 H2O in the cytosol. Glutathione peridoxase (EC 1.11.1.9), encoded by WP_041389918.1.
- Reduced glutathione + H2O -> Cys-Gly + L-Glutamate in the cytosol. Glutathione hydralase (periplasmic) (EC 3.4.19, 3.4.19.13), no gene assigned.
Subsystem: Glutathione metabolism

- CO2 + H2O <-> H+ + Bicarbonate in the cytosol. HCO3 equilibration reaction (EC 4.2.1.1), encoded by WP_016353322.1 (can also be spontaneous).
Subsystem: Butanoate metabolism

- Potassium [cytosol] + H+ [extracellular space] -> H+ [cytosol] + Potassium [extracellular space]. Potassium transport out via proton antiport, encoded by WP_016353732.1 or WP_016353733.1 or WP_016353734.1 or WP_016353735.1.
Subsystem: Channel-type facilitator

- H+ + H2O + 5-Methylcytosine <-> Ammonium + Thymine in the cytosol. 5-Methylcytosine aminohydrolase (EC 3.5.4.1), encoded by WP_016353489.1.
Subsystem: Nucleotide Metabolism

- 2-C-methyl-D-erythritol 2,4-cyclodiphosphate + H+ -> 1-hydroxy-2-methyl-2-(E)-butenyl 4-diphosphate + H2O in the cytosol. 2C-methyl-D-erythritol 2,4 cyclodiphosphate dehydratase, encoded by WP_016353247.1.
Subsystem: Polyprenyl Metabolism

- Coenzyme A + Malonate semialdehyde + Nicotinamide adenine dinucleotide -> Acetyl-CoA + CO2 + Nicotinamide adenine dinucleotide - reduced in the cytosol. Methylmalonate-semialdehyde dehydrogenase (malonic semialdehyde) (EC 1.2.1.27), encoded by WP_016354014.1.
Subsystem: Inositol Metabolism

- H+ + Nicotinate + 5-Phospho-alpha-D-ribose 1-diphosphate -> Nicotinate D-ribonucleotide + Diphosphate in the cytosol. NAPRTase (EC 2.4.2.11), encoded by WP_016353008.1.
Subsystem: Nicotinate and nicotinamide metabolism

- H+ + Ammonia <-> Ammonium in the cytosol. Ammomnium proton dissociation, spontaneous (no gene).
Subsystem: Other

- ATP + H2O -> ADP + H+ + Phosphate in the cytosol. Nucleoside-triphosphatase (ATP) (EC 3.6.4.9), encoded by WP_016353015.1 or WP_016353310.1 or WP_016353455.1.
- ATP + H2O -> ADP + H+ + Phosphate in the cytosol. ATP maintenance requirement (EC 3.6.1.15, 3.6.1.3, 3.6.1.5), spontaneous (no gene).
Subsystem: Biomass and maintenance functions

- N2-Acetyl-L-ornithine + L-Glutamate <-> N-Acetyl-L-glutamate + Ornithine in the cytosol. Ornithine transacetylase (EC 2.3.1.35), encoded by WP_016353757.1.
- L-Homoserine + O-Phospho-L-serine -> O-Phospho-L-homoserine + L-Serine in the cytosol. Phosphoserine:homoserine phosphotransferase, no gene assigned.
Subsystem: Amino Acid Metabolism

- H+ + Pyruvate + Lipoamide -> CO2 + S-Acetyldihydrolipoamide in the cytosol. Pyruvate dehydrogenase (lipoamide) (EC 1.2.4.1), encoded by WP_016352451.1.
- Coenzyme A + S-Acetyldihydrolipoamide <-> Acetyl-CoA + Dihydrolipoamide in the cytosol. Pyruvate dehydrogenase (dihydrolipoamide) reversible (EC 2.3.1.12), encoded by WP_081633186.1.
Subsystem: Gluconeogenesis

- H2 + O2 + Phenylacetyl-CoA -> 1,2-Dihydroxy-1,2-dihydrophenylacetyl-CoA in the cytosol. Phenylacetyl-CoA oxygenase/reductase, no gene assigned.
Subsystem: Phenylalanine metabolism

- ATP + Diphosphate -> ADP + Inorganic triphosphate in the cytosol. Polyphosphate kinase, encoded by WP_016353578.1.
Subsystem: Respiration

- H+ [extracellular space] + Phenylpropanoate [extracellular space] <-> H+ [cytosol] + Phenylpropanoate [cytosol]. 3-phenylpropionate transport via proton symport, reversible, encoded by WP_016353699.1.
Subsystem: Putative Transporters

- O2 + Pyridoxine -> Hydrogen peroxide + Pyridoxal in the cytosol. Pyridoxine oxidase (EC 1.4.3.5), encoded by WP_016353005.1.
Subsystem: Vitamin B6 metabolism

- 2 Hydrogen peroxide + Pyridoxamine -> 2 H2O + Ammonium + 0.5 O2 + Pyridoxal in the cytosol. Pyridoxal oxidase (EC 1.4.3.5), encoded by WP_016353005.1.
Subsystem: Pyridoxine Metabolism

- O2 + D-Ribulose 1,5-bisphosphate -> 2-Phosphoglycolate + 3-Phospho-D-glycerate + 2 H+ in the cytosol. Ribulose-bisphosphate carboxylase (EC 4.1.1.39), no gene assigned.
Subsystem: Carbon fixation

- H+ [extracellular space] + Ribitol [extracellular space] -> H+ [cytosol] + Ribitol [cytosol]. Ribitol transport in via proton symporter, no gene assigned.
- Nicotinamide adenine dinucleotide + Ribitol <-> H+ + Nicotinamide adenine dinucleotide - reduced + D-Ribulose in the cytosol. Ribitol dehydrogenase (EC 1.1.1.56), no gene assigned.
Subsystem: Pentose and glucuronate interconversions

- ATP + H+ + Sulfate -> Adenosine 5'-phosphosulfate + Diphosphate in the cytosol. Sulfate adenylyltransferase (EC 2.7.7.4), encoded by WP_016353866.1.
Subsystem: Nucleotides

- H+ [extracellular space] + D-Sorbitol [extracellular space] -> H+ [cytosol] + D-Sorbitol [cytosol]. D sorbitol transport in via proton symport, no gene assigned.
Subsystem: Secondary transporters

- Pyruvate + L-Serine <-> L-Alanine + Hydroxypyruvate in the cytosol. Serine-pyruvate aminotransferase (EC 2.6.1.51), encoded by WP_016353380.1.
Subsystem: Alanine, aspartate and glutamate metabolism

- H+ + Nicotinamide adenine dinucleotide phosphate - reduced + Succinyl-CoA <-> Coenzyme A + Nicotinamide adenine dinucleotide phosphate + Succinic semialdehyde in the cytosol. Succinyl-coA reductase (NADPH) (EC 1.2.1.76), encoded by WP_016352884.1.
Subsystem: Oxidoreduction of electron transfer metabolites

- ATP [cytosol] + H2O [cytosol] + Succinate [extracellular space] -> ADP [cytosol] + H+ [cytosol] + Phosphate [cytosol] + Succinate [cytosol]. Succinate transport via ABC system, encoded by WP_041389632.1.
Subsystem: SUCC transport

- Succinate [cytosol] + Fumarate [extracellular space] <-> Fumarate [cytosol] + Succinate [extracellular space]. Succinate:fumarate antiporter, no gene assigned.
Subsystem: FUM transport

- 3 Menaquinol 8 [cytosol] + 2 H+ [periplasm] + Sulfite [periplasm] -> 3 Menaquinone 8 [cytosol] + 3 H2O [periplasm] + Hydrogen sulfide [periplasm]. Sulfite reductase (menaquinol) periplasmic, no gene assigned.
- 2 Reduced glutathione + Thiosulfate <-> Oxidized glutathione + Hydrogen sulfide + Sulfite in the cytosol. Thiosulfate Reductase (EC 2.8.1.3), no gene assigned.
Subsystem: Sulfur metabolism

- Hydrogen peroxide + Reduced thioredoxin -> 2 H2O + Oxidized thioredoxin in the cytosol. Hydrogen peroxide reductase (thioredoxin) (EC 1.11.1.16), encoded by WP_016354029.1 and WP_016354045.1.
Subsystem: Cofactor and Prosthetic Group Metabolism

- 2-Oxoglutarate + L-Tryptophan <-> L-Glutamate + Indolepyruvate in the cytosol. Tryptophan transaminase (EC 2.6.1.27), encoded by WP_016352886.1 or WP_016353181.1.
Subsystem: Tryptophan metabolism

- 2 H+ + H2O + Urea -> CO2 + 2 Ammonium in the cytosol. Urease (EC 3.5.1.5), encoded by (WP_016353340.1 and WP_016353341.1 and WP_016353342.1) or (WP_016353337.1 and WP_016353338.1 and WP_016353339.1 and WP_016353340.1 and WP_016353341.1 and WP_016353342.1 and WP_016353343.1).
Subsystem: UREA CYCLE